Protoporphyrin-IX biosynthesis in Actinocatenispora thailandica

Class: Porphyrin-containing compound metabolism. Proteins placed by automatic annotation (unreviewed entries).

Sub-pathway: 5-aminolevulinate from L-glutamyl-tRNA(Glu)
Step 1 of 2: glutamyl-tRNA reductase (EC 1.2.1.70). Genes: hemA (Athai_56930, A0A7R7DUQ1)
  (S)-4-amino-5-oxopentanoate + tRNA(Glu) + NADP(+) = L-glutamyl-tRNA(Glu) + NADPH + H(+) [RHEA:12344]
Step 2 of 2: glutamate-1-semialdehyde 2,1-aminomutase (EC 5.4.3.8). Genes: hemL_2 (Athai_56690, A0A7R7I036)
  (S)-4-amino-5-oxopentanoate = 5-aminolevulinate [RHEA:14265]

Sub-pathway: coproporphyrinogen-III from 5-aminolevulinate
Step 1 of 4: porphobilinogen synthase (EC 4.2.1.24). Genes: hemB (Athai_56900, A0A7R7DUR1)
  2 5-aminolevulinate = porphobilinogen + 2 H2O + H(+) [RHEA:24064]
Step 4 of 4: uroporphyrinogen decarboxylase (EC 4.1.1.37). Genes: hemE (Athai_34440, A0A7R7DQR0)
  uroporphyrinogen III + 4 H(+) = coproporphyrinogen III + 4 CO2 [RHEA:19865]
